Putrescine degradation in Musicola paradisiaca Ech703

Class: Amine and polyamine degradation. Proteins placed by automatic annotation (unreviewed entries).

Sub-pathway: 4-aminobutanoate from 4-aminobutanal
Step 1 of 1: aminobutyraldehyde dehydrogenase (EC 1.2.1.19). Genes: patD (Dd703_1303, C6CDI8)
  4-aminobutanal + NAD(+) + H2O = 4-aminobutanoate + NADH + 2 H(+) [RHEA:19105]
  5-aminopentanal + NAD(+) + H2O = 5-aminopentanoate + NADH + 2 H(+) [RHEA:61632]
